L-lysine biosynthesis via DAP pathway in Geobacter pickeringii

Class: Amino-acid biosynthesis. Proteins placed by automatic annotation (unreviewed entries).

Sub-pathway: (S)-tetrahydrodipicolinate from L-aspartate
Step 1 of 4: aspartate kinase (EC 2.7.2.4). Genes: GPICK_07080 (A0A0B5B9B7)
  L-aspartate + ATP = 4-phospho-L-aspartate + ADP [RHEA:23776]
Step 2 of 4: aspartate-semialdehyde dehydrogenase (EC 1.2.1.11). Genes: asd (GPICK_03195, A0A0B5B7H5), asd (GPICK_03200, A0A0B5B7L0)
  L-aspartate 4-semialdehyde + phosphate + NADP(+) = 4-phospho-L-aspartate + NADPH + H(+) [RHEA:24284]
Step 3 of 4: 4-hydroxy-tetrahydrodipicolinate synthase (EC 4.3.3.7). Genes: dapA (GPICK_01485, A0A0B5B6Q5)
  L-aspartate 4-semialdehyde + pyruvate = (2S,4S)-4-hydroxy-2,3,4,5-tetrahydrodipicolinate + H2O + H(+) [RHEA:34171]
Step 4 of 4: 4-hydroxy-tetrahydrodipicolinate reductase (EC 1.17.1.8). Genes: dapB (GPICK_01490, A0A0B5BB90)
  (S)-2,3,4,5-tetrahydrodipicolinate + NADP(+) + H2O = (2S,4S)-4-hydroxy-2,3,4,5-tetrahydrodipicolinate + NADPH + H(+) [RHEA:35331]
  (S)-2,3,4,5-tetrahydrodipicolinate + NAD(+) + H2O = (2S,4S)-4-hydroxy-2,3,4,5-tetrahydrodipicolinate + NADH + H(+) [RHEA:35323]

Sub-pathway: LL-2,6-diaminopimelate from (S)-tetrahydrodipicolinate (aminotransferase route)
Step 1 of 1: LL-diaminopimelate aminotransferase (EC 2.6.1.83). Genes: GPICK_01510 (A0A0B5B6Q9)
  (2S,6S)-2,6-diaminopimelate + 2-oxoglutarate = (S)-2,3,4,5-tetrahydrodipicolinate + L-glutamate + H2O + H(+) [RHEA:23988]

Sub-pathway: DL-2,6-diaminopimelate from LL-2,6-diaminopimelate
Step 1 of 1: diaminopimelate epimerase (EC 5.1.1.7). Genes: dapF (GPICK_13710, A0A0B5BGG1)
  (2S,6S)-2,6-diaminopimelate = meso-2,6-diaminopimelate [RHEA:15393]

Sub-pathway: L-lysine from DL-2,6-diaminopimelate
Step 1 of 1: diaminopimelate decarboxylase (EC 4.1.1.20). Genes: lysA (GPICK_01480, A0A0B5B6P9)
  meso-2,6-diaminopimelate + H(+) = L-lysine + CO2 [RHEA:15101]
